N-Glycan biosynthesis - Chaetura pelagica (chimney swift)
KEGG pathway cpea00510
Organism: Chaetura pelagica (chimney swift) (Eukaryotes > Animals > Birds > other Neoaves)
Projected from a reference pathway through KEGG orthologs, so not all of it need apply to this organism.
Class: Metabolism > Glycan biosynthesis and metabolism

N-glycans or asparagine-linked glycans are major constituents of glycoproteins in eukaryotes. N-glycans are covalently attached to asparagine with the consensus sequence of Asn-X-Ser/Thr by an N-glycosidic bond, GlcNAc b1- Asn. Biosynthesis of N-glycans begins on the cytoplasmic face of the ER membrane with the transferase reaction of UDP-GlcNAc and the lipid-like precursor P-Dol (dolichol phosphate) to generate GlcNAc a1- PP-Dol. After sequential addition of monosaccharides by ALG glycosyltransferases, the N-glycan precursor is attached by the OST (oligosaccharyltransferase) complex to the polypeptide chain that is being synthesized and translocated through the ER membrane. The protein-bound N-glycan precursor is subsequently trimmed, extended, and modified in the ER and Golgi by a complex series of reactions catalyzed by membrane-bound glycosidases and glycosyltransferases. N-glycans thus synthesized are classified into three types: high-mannose type, complex type, and hybrid type. Defects in N-glycan biosynthesis lead to a variety of human diseases known as congenital disorders of glycosylation.

N-glycan biosynthesis, complex type (module M00075, complete in this genome):
(1) (GlcNAc)3 (Man)5 (Asn)1 => (GlcNAc)3 (Man)3 (Asn)1. G00013 + 2 H2O <=> G00014 + 2 alpha-D-Mannose (R05984, EC 3.2.1.114). Catalysed by alpha-mannosidase II: MAN2A2 (104385796), MAN2A1 (104397284).
(2) (GlcNAc)3 (Man)3 (Asn)1 => (GlcNAc)4 (Man)3 (Asn)1. UDP-N-acetyl-D-glucosamine + G00014 <=> UDP + G00015 (R05985, EC 2.4.1.143). Catalysed by alpha-1,6-mannosyl-glycoprotein beta-1,2-N-acetylglucosaminyltransferase: MGAT2 (104394759).
(3) (GlcNAc)4 (Man)3 (Asn)1 => (GlcNAc)5 (Man)3 (Asn)1. UDP-N-acetyl-D-glucosamine + G00015 <=> UDP + G00019 (R05986, EC 2.4.1.144). Catalysed by beta-1,4-mannosyl-glycoprotein beta-1,4-N-acetylglucosaminyltransferase: MGAT3 (104395023).
(4) From the product of step 2: (GlcNAc)4 (Man)3 (Asn)1 => (GlcNAc)5 (Man)3 (Asn)1. UDP-N-acetyl-D-glucosamine + G00015 <=> UDP + G00020 (R05987, EC 2.4.1.145). Catalysed by alpha-1,3-mannosylglycoprotein beta-1,4-N-acetylglucosaminyltransferase A/B: MGAT4B (104386881), MGAT4A (104389644), MGAT4D (104398777).
(5) (GlcNAc)5 (Man)3 (Asn)1 => (GlcNAc)6 (Man)3 (Asn)1. UDP-N-acetyl-D-glucosamine + G00020 <=> UDP + G00021 (R05991, EC 2.4.1.155). Catalysed by alpha-1,3(6)-mannosylglycoprotein beta-1,6-N-acetyl-glucosaminyltransferase: MGAT5 (104391149); mannosyl alpha-1,6-glycoprotein beta-1,6-N-acetyl-glucosaminyltransferase, isozyme B: MGAT5B (104387777).
(6) (GlcNAc)6 (Man)3 (Asn)1 => (GlcNAc)7 (Man)3 (Asn)1. UDP-N-acetyl-D-glucosamine + G00021 <=> UDP + G00022 (R05992, EC 2.4.1.201). Catalysed by alpha-1,3-mannosylglycoprotein beta-1,4-N-acetylglucosaminyltransferase C: 104385799, MGAT4C (104397974).
(7) From the product of step 2: (GlcNAc)4 (Man)3 (Asn)1 => Core fucose. GDP-L-fucose + G00015 <=> GDP + Core fucose (R05988, EC 2.4.1.68). Catalysed by glycoprotein 6-alpha-L-fucosyltransferase: FUT8 (104390395).
(8) Core fucose => (Gal)2 (GlcNAc)4 (LFuc)1 (Man)3 (Asn)1. 2 UDP-D-galactose + Core fucose <=> 2 UDP + G00017 (R05989, EC 2.4.1.38). Catalysed by beta-1,4-galactosyltransferase 1: B4GALT1 (104391690); beta-1,4-galactosyltransferase 2: B4GALT2 (104396703); beta-1,4-galactosyltransferase 3: 104389260.
(9) (Gal)2 (GlcNAc)4 (LFuc)1 (Man)3 (Asn)1 => DS 3. 2 CMP-N-acetylneuraminate + G00017 <=> 2 CMP + DS 3 (R05990, EC 2.4.3.1). Catalysed by beta-galactoside alpha-2,6-sialyltransferase (sialyltransferase 1): ST6GAL1 (104395379).

N-glycan precursor biosynthesis (module M00055, partly present):
(1) Dolichyl phosphate => N-Acetyl-D-glucosaminyldiphosphodolichol. UDP-N-acetyl-alpha-D-glucosamine + Dolichyl phosphate <=> UMP + N-Acetyl-D-glucosaminyldiphosphodolichol (R05969, EC 2.7.8.15). Catalysed by UDP-N-acetylglucosamine--dolichyl-phosphate N-acetylglucosaminephosphotransferase: DPAGT1 (104398768).
(2) N-Acetyl-D-glucosaminyldiphosphodolichol => N,N'-Chitobiosyldiphosphodolichol. UDP-N-acetyl-D-glucosamine + N-Acetyl-D-glucosaminyldiphosphodolichol <=> UDP + N,N'-Chitobiosyldiphosphodolichol (R05970, EC 2.4.1.141). Catalysed by beta-1,4-N-acetylglucosaminyltransferase: ALG13 (104388378).
(3) N,N'-Chitobiosyldiphosphodolichol => (GlcNAc)2 (Man)1 (PP-Dol)1. GDP-D-mannose + N,N'-Chitobiosyldiphosphodolichol <=> GDP + G00003 (R05972, EC 2.4.1.142). Catalysed by beta-1,4-mannosyltransferase: ALG1 (104386787).
(4) (GlcNAc)2 (Man)1 (PP-Dol)1 => (GlcNAc)2 (Man)2 (PP-Dol)1. GDP-D-mannose + G00003 <=> GDP + G00004 (R05973, EC 2.4.1.132). Catalysed by alpha-1,3/alpha-1,6-mannosyltransferase: ALG2 (104389318).
(5) (GlcNAc)2 (Man)2 (PP-Dol)1 => (GlcNAc)2 (Man)3 (PP-Dol)1. GDP-D-mannose + G00004 <=> GDP + G00005 (R06238, EC 2.4.1.257). Catalysed by alpha-1,3/alpha-1,6-mannosyltransferase: ALG2.
(6) (GlcNAc)2 (Man)3 (PP-Dol)1 => (GlcNAc)2 (Man)4 (PP-Dol)1. G00005 + GDP-D-mannose <=> G10526 + GDP (R06127, EC 2.4.1.131). Catalysed by alpha-1,2-mannosyltransferase: ALG11 (104389367).
(7) (GlcNAc)2 (Man)4 (PP-Dol)1 => (GlcNAc)2 (Man)5 (PP-Dol)1. G10526 + GDP-D-mannose <=> G00006 + GDP (R06128, EC 2.4.1.131). Catalysed by alpha-1,2-mannosyltransferase: ALG11.
(8) (GlcNAc)2 (Man)5 (PP-Dol)1 => (GlcNAc)2 (Man)6 (PP-Dol)1. Dolichyl phosphate D-mannose + G00006 <=> Dolichyl phosphate + G10595 (R06258, EC 2.4.1.258). Catalysed by alpha-1,3-mannosyltransferase: ALG3 (104390967).
(9) (GlcNAc)2 (Man)6 (PP-Dol)1 => (GlcNAc)2 (Man)7 (PP-Dol)1. Dolichyl phosphate D-mannose + G10595 <=> Dolichyl phosphate + G10596 (R06259, EC 2.4.1.259). Catalysed by alpha-1,2-mannosyltransferase: ALG9 (104388551).
(10) (GlcNAc)2 (Man)7 (PP-Dol)1 => (GlcNAc)2 (Man)8 (PP-Dol)1. Dolichyl phosphate D-mannose + G10596 <=> Dolichyl phosphate + G10597 (R06260, EC 2.4.1.260). Catalysed by alpha-1,6-mannosyltransferase: ALG12 (104390337).
(11) (GlcNAc)2 (Man)8 (PP-Dol)1 => (GlcNAc)2 (Man)9 (PP-Dol)1. Dolichyl phosphate D-mannose + G10597 <=> Dolichyl phosphate + G00007 (R06261, EC 2.4.1.261). Catalysed by alpha-1,2-mannosyltransferase: ALG9.
(12) From the substrate of step 1: Dolichyl phosphate => Dolichyl beta-D-glucosyl phosphate. UDP-glucose + Dolichyl phosphate <=> UDP + Dolichyl beta-D-glucosyl phosphate (R01005, EC 2.4.1.117). Catalysed by dolichyl-phosphate beta-glucosyltransferase: ALG5 (104389384).
(13) Dolichyl beta-D-glucosyl phosphate + (GlcNAc)2 (Man)9 (PP-Dol)1 => (Glc)1 (GlcNAc)2 (Man)9 (PP-Dol)1. Dolichyl D-glucosyl phosphate + G00007 <=> Dolichyl phosphate + G10598 (R06262, EC 2.4.1.267). Catalysed by alpha-1,3-glucosyltransferase: ALG6 (104397943).
(14) (Glc)1 (GlcNAc)2 (Man)9 (PP-Dol)1 => (Glc)2 (GlcNAc)2 (Man)9 (PP-Dol)1. Dolichyl D-glucosyl phosphate + G10598 <=> Dolichyl phosphate + G10599 (R06263, EC 2.4.1.265). Catalysed by alpha-1,3-glucosyltransferase: ALG8 (104392505).
(15) (Glc)2 (GlcNAc)2 (Man)9 (PP-Dol)1 => (Glc)3 (GlcNAc)2 (Man)9 (PP-Dol)1. Dolichyl D-glucosyl phosphate + G10599 <=> Dolichyl phosphate + G00008 (R06264, EC 2.4.1.256). Catalysed by alpha-1,2-glucosyltransferase: ALG10 (104387992).

Further reactions:
  (GlcNAc)2 (Man)9 (Asn)1 => (GlcNAc)2 (Man)8 (Asn)1. H2O + G00011 <=> D-Mannose + G10694 (R06722, EC 3.2.1.209). Catalysed by endoplasmic reticulum Man9GlcNAc2 1,2-alpha-mannosidase: MAN1B1 (104397862).
  (GlcNAc)2 (Man)8 (Asn)1 => (GlcNAc)2 (Man)5 (Asn)1. G10694 + 3 H2O <=> G00012 + 3 D-Mannose (R12479, EC 3.2.1.113). Catalysed by mannosyl-oligosaccharide alpha-1,2-mannosidase: MAN1A2 (104385021), MAN1A1 (104390021), MAN1C1 (104394132).
  (Glc)3 (GlcNAc)2 (Man)9 (PP-Dol)1 + Protein asparagine => Dolichyl diphosphate + (Glc)3 (GlcNAc)2 (Man)9 (Asn)1. Protein asparagine + G00008 <=> Dolichyl diphosphate + G00009 (R05976, EC 2.4.99.18). Catalysed by dolichyl-diphosphooligosaccharide---protein glycosyltransferase: STT3B (104397530), STT3A (104398045); dolichyl-diphosphooligosaccharide---protein glycosyltransferase subunit 1 (ribophorin I): RPN1 (104387873); dolichyl-diphosphooligosaccharide---protein glycosyltransferase subunit 2 (ribophorin II): RPN2 (104389756); dolichyl-diphosphooligosaccharide---protein glycosyltransferase subunit DAD1/OST2: DAD1 (104393574); dolichyl-diphosphooligosaccharide---protein glycosyltransferase subunit DDOST/WBP1: DDOST (104387079); dolichyl-diphosphooligosaccharide---protein glycosyltransferase subunit MAGT1/TUSC3: MAGT1 (104388300), TUSC3 (104393029); oligosaccharyltransferase complex subunit OSTC: OSTC (104394508); dolichyl-diphosphooligosaccharide--protein glycosyltransferase subunit KCP2: KRTCAP2 (104387433).
  Dolichol => Dolichyl phosphate. CTP + Dolichol <=> CDP + Dolichyl phosphate (R01018, EC 2.7.1.108). Catalysed by dolichol kinase: DOLK (104389854).
  GDP-mannose + Dolichyl phosphate => Dolichyl phosphate D-mannose. GDP-mannose + Dolichyl phosphate <=> GDP + Dolichyl phosphate D-mannose (R01009, EC 2.4.1.83). Catalysed by dolichol-phosphate mannosyltransferase: DPM1 (104389636); dolichol phosphate-mannose biosynthesis regulatory protein: DPM2 (104391365).
  (GlcNAc)2 (Man)5 (Asn)1 => (GlcNAc)3 (Man)5 (Asn)1. UDP-N-acetyl-D-glucosamine + G00012 <=> UDP + G00013 (R05983, EC 2.4.1.101). Catalysed by alpha-1,3-mannosyl-glycoprotein beta-1,2-N-acetylglucosaminyltransferase: MGAT1 (104393678).
  Dolichyl diphosphate => Dolichyl phosphate. Dolichyl diphosphate + H2O <=> Dolichyl phosphate + Orthophosphate (R01004, EC 3.6.1.43). Catalysed by dolichyldiphosphatase: DOLPP1 (104389938).
  Polyprenol => Dolichol. Dolichol + NADP+ <=> Polyprenol + NADPH + H+ (R12299, EC 1.3.1.94). Catalysed by 3-oxo-5-alpha-steroid 4-dehydrogenase 3 / polyprenol reductase: SRD5A3 (104393066).
  Polyprenol => ditrans,polycis-Polyprenal. Polyprenol + NAD+ <=> ditrans,polycis-Polyprenal + NADH + H+ (R13402, EC 1.1.1.441). Catalysed by polyprenol dehydrogenase [NAD(P)H]: DHRSX (104391827).
  ditrans,polycis-Polyprenal => Dolichal. Dolichal + NADP+ <=> ditrans,polycis-Polyprenal + NADPH + H+ (R13444, EC 1.3.1.94). Catalysed by 3-oxo-5-alpha-steroid 4-dehydrogenase 3 / polyprenol reductase: SRD5A3.
  Dolichal => Dolichol. Dolichol + NADP+ <=> Dolichal + NADPH + H+ (R13403, EC 1.1.1.441). Catalysed by polyprenol dehydrogenase [NAD(P)H]: DHRSX.

Interactions and regulation (reference wiring, genes placed by orthology):
  MAN1B1 is linked to MAN1A2/MAN1A1/MAN1C1 (relation type not given).
  MAN1A2/MAN1A1/MAN1C1 is linked to MGAT1 (relation type not given).

Other genes on the map:
  ST6GAL2 (104388959): beta-galactoside alpha-2,6-sialyltransferase 2 [K00779; EC 2.4.3.1]

Compounds on the reference map, across all species:
GDP-mannose; Dolichyl phosphate; Dolichol; Dolichyl diphosphate; Dolichyl beta-D-glucosyl phosphate; Protein asparagine; Dolichyl phosphate D-mannose; Polyprenol; ditrans,polycis-Polyprenal; Dolichal; N-Acetyl-D-glucosaminyldiphosphodolichol; N,N'-Chitobiosyldiphosphodolichol; (GlcNAc)2 (Man)1 (PP-Dol)1; (GlcNAc)2 (Man)2 (PP-Dol)1; (GlcNAc)2 (Man)3 (PP-Dol)1; (GlcNAc)2 (Man)5 (PP-Dol)1; (GlcNAc)2 (Man)9 (PP-Dol)1; (Glc)3 (GlcNAc)2 (Man)9 (PP-Dol)1; (Glc)3 (GlcNAc)2 (Man)9 (Asn)1; (Glc)1 (GlcNAc)2 (Man)9 (Asn)1; (GlcNAc)2 (Man)9 (Asn)1; (GlcNAc)2 (Man)5 (Asn)1; (GlcNAc)3 (Man)5 (Asn)1; (GlcNAc)3 (Man)3 (Asn)1; (GlcNAc)4 (Man)3 (Asn)1; Core fucose; (Gal)2 (GlcNAc)4 (LFuc)1 (Man)3 (Asn)1; DS 3; (GlcNAc)5 (Man)3 (Asn)1; (GlcNAc)5 (Man)3 (Asn)1; (GlcNAc)6 (Man)3 (Asn)1; (GlcNAc)7 (Man)3 (Asn)1; (Glc)2 (GlcNAc)2 (Man)9 (Asn)1; (GlcNAc)2 (Man)4 (PP-Dol)1; (GlcNAc)2 (Man)6 (PP-Dol)1; (GlcNAc)2 (Man)7 (PP-Dol)1; (GlcNAc)2 (Man)8 (PP-Dol)1; (Glc)1 (GlcNAc)2 (Man)9 (PP-Dol)1; (Glc)2 (GlcNAc)2 (Man)9 (PP-Dol)1; (GlcNAc)2 (Man)8 (Asn)1

Modules complete in this genome:
  N-glycosylation by oligosaccharyltransferase (M00072)
  N-glycan biosynthesis, complex type (M00075)

Related pathways:
  Fructose and mannose metabolism; Other glycan degradation; Various types of N-glycan biosynthesis; Mannose type O-glycan biosynthesis; Amino sugar and nucleotide sugar metabolism; Glycosaminoglycan biosynthesis - keratan sulfate; Glycosylphosphatidylinositol (GPI)-anchor biosynthesis; Terpenoid backbone biosynthesis
